A KEGG organism pathway
Organism: Shewanella sp. FDAARGOS_354 (Prokaryotes > Bacteria > other Gammaproteobacteria > Shewanella)
The steps and any description are KEGG's general ones. This genome's genes are matched to them by orthology.

[Reaction sequence 1 (genes listed for only part of it)]
(1) D-Glyceraldehyde 3-phosphate + Pyruvate <=> 1-Deoxy-D-xylulose 5-phosphate. Pyruvate + D-Glyceraldehyde 3-phosphate <=> 1-Deoxy-D-xylulose 5-phosphate + CO2 (R05636, EC 2.2.1.7). Catalysed by 1-deoxy-D-xylulose-5-phosphate synthase: CEQ32_08535.
(2) 1-Deoxy-D-xylulose 5-phosphate => 2-C-Methyl-D-erythritol 4-phosphate. 2-C-Methyl-D-erythritol 4-phosphate + NADP+ <=> 1-Deoxy-D-xylulose 5-phosphate + NADPH + H+ (R05688, EC 1.1.1.267). Catalysed by 1-deoxy-D-xylulose-5-phosphate reductoisomerase: CEQ32_08010.
(3) 2-C-Methyl-D-erythritol 4-phosphate => 4-(Cytidine 5'-diphospho)-2-C-methyl-D-erythritol. 2-C-Methyl-D-erythritol 4-phosphate + CTP <=> 4-(Cytidine 5'-diphospho)-2-C-methyl-D-erythritol + Diphosphate (R05633, EC 2.7.7.60). Catalysed by 2-C-methyl-D-erythritol 4-phosphate cytidylyltransferase: CEQ32_21880.
(4) 4-(Cytidine 5'-diphospho)-2-C-methyl-D-erythritol => 2-Phospho-4-(cytidine 5'-diphospho)-2-C-methyl-D-erythritol. 4-(Cytidine 5'-diphospho)-2-C-methyl-D-erythritol + ATP <=> 2-Phospho-4-(cytidine 5'-diphospho)-2-C-methyl-D-erythritol + ADP (R05634, EC 2.7.1.148). Catalysed by 4-diphosphocytidyl-2-C-methyl-D-erythritol kinase: CEQ32_20275.
(5) 2-Phospho-4-(cytidine 5'-diphospho)-2-C-methyl-D-erythritol => 2-C-Methyl-D-erythritol 2,4-cyclodiphosphate. 2-Phospho-4-(cytidine 5'-diphospho)-2-C-methyl-D-erythritol <=> 2-C-Methyl-D-erythritol 2,4-cyclodiphosphate + CMP (R05637, EC 4.6.1.12). Catalysed by 2-C-methyl-D-erythritol 2,4-cyclodiphosphate synthase: CEQ32_21885.
(6) 2-C-Methyl-D-erythritol 2,4-cyclodiphosphate => 1-Hydroxy-2-methyl-2-butenyl 4-diphosphate. 2-C-Methyl-D-erythritol 2,4-cyclodiphosphate + 2 Reduced ferredoxin <=> 1-Hydroxy-2-methyl-2-butenyl 4-diphosphate + H2O + 2 Oxidized ferredoxin (R08689, EC 1.17.7.1). Catalysed by (E)-4-hydroxy-3-methylbut-2-enyl-diphosphate synthase: CEQ32_22510. Alternatively: 1-Hydroxy-2-methyl-2-butenyl 4-diphosphate + H2O + Oxidized flavodoxin <=> 2-C-Methyl-D-erythritol 2,4-cyclodiphosphate + Reduced flavodoxin (R10859, EC 1.17.7.3). Catalysed by (E)-4-hydroxy-3-methylbut-2-enyl-diphosphate synthase: CEQ32_22510.
(7) 1-Hydroxy-2-methyl-2-butenyl 4-diphosphate => Isopentenyl diphosphate. 1-Hydroxy-2-methyl-2-butenyl 4-diphosphate + 2 Reduced ferredoxin + 2 H+ <=> Isopentenyl diphosphate + 2 Oxidized ferredoxin + H2O (R05884, EC 1.17.7.4). Catalysed by 4-hydroxy-3-methylbut-2-en-1-yl diphosphate reductase: CEQ32_21525.
(8) Isopentenyl diphosphate <=> Dimethylallyl diphosphate. Reaction R01123. No gene is listed for this step.

[Reaction sequence 2 (genes listed for only part of it)]
(1) Dimethylallyl diphosphate + Isopentenyl diphosphate => Geranyl diphosphate. Dimethylallyl diphosphate + Isopentenyl diphosphate <=> Diphosphate + Geranyl diphosphate (R01658, EC 2.5.1.1). Catalysed by farnesyl diphosphate synthase: CEQ32_08530.
(2) Geranyl diphosphate + Isopentenyl diphosphate => trans,trans-Farnesyl diphosphate. Geranyl diphosphate + Isopentenyl diphosphate <=> Diphosphate + trans,trans-Farnesyl diphosphate (R02003, EC 2.5.1.10). Catalysed by farnesyl diphosphate synthase: CEQ32_08530.
(3) trans,trans-Farnesyl diphosphate + Isopentenyl diphosphate => Geranylgeranyl diphosphate. Reaction R02061. No gene is listed for this step.

[Further reactions]
  Acetyl-CoA <=> Acetoacetyl-CoA. 2 Acetyl-CoA <=> CoA + Acetoacetyl-CoA (R00238, EC 2.3.1.9). Catalysed by acetyl-CoA C-acetyltransferase: CEQ32_07820.
  trans-Anhydromevalonate 5-phosphate => Isopentenyl phosphate. trans-Anhydromevalonate 5-phosphate <=> Isopentenyl phosphate + CO2 (R12895, EC 4.1.1.126). Catalysed by flavin prenyltransferase: CEQ32_20440.
  1-Hydroxy-2-methyl-2-butenyl 4-diphosphate => Dimethylallyl diphosphate. Dimethylallyl diphosphate + 2 Oxidized ferredoxin + H2O <=> 1-Hydroxy-2-methyl-2-butenyl 4-diphosphate + 2 Reduced ferredoxin + 2 H+ (R08210, EC 1.17.7.4). Catalysed by 4-hydroxy-3-methylbut-2-en-1-yl diphosphate reductase: CEQ32_21525.
  trans,trans-Farnesyl diphosphate => di-trans,poly-cis-Undecaprenyl diphosphate. trans,trans-Farnesyl diphosphate + 8 Isopentenyl diphosphate <=> di-trans,poly-cis-Undecaprenyl diphosphate + 8 Diphosphate (R06447, EC 2.5.1.31). Catalysed by undecaprenyl diphosphate synthase: CEQ32_08020.
  trans,trans-Farnesyl diphosphate => all-trans-Octaprenyl diphosphate. trans,trans-Farnesyl diphosphate + 5 Isopentenyl diphosphate <=> all-trans-Octaprenyl diphosphate + 5 Diphosphate (R09248, EC 2.5.1.90). Catalysed by octaprenyl-diphosphate synthase: CEQ32_21040.

[Compounds on the reference map, across all species]
Pyruvate; Acetyl-CoA; D-Glyceraldehyde 3-phosphate; Isopentenyl diphosphate; Dimethylallyl diphosphate; Acetoacetyl-CoA; Geranyl diphosphate; Geranylgeranyl diphosphate; (S)-3-Hydroxy-3-methylglutaryl-CoA; (R)-Mevalonate; trans,trans-Farnesyl diphosphate; (R)-5-Phosphomevalonate; (2E,6E)-Farnesol; (R)-5-Diphosphomevalonate; all-trans-Hexaprenyl diphosphate; cis-1,4-Polyisoprene; 2-trans,6-trans-Farnesal; all-trans-Nonaprenyl diphosphate; all-trans-Octaprenyl diphosphate; all-trans-Heptaprenyl diphosphate; all-trans-Pentaprenyl diphosphate; Protein C-terminal S-farnesyl-L-cysteine; di-trans,poly-cis-Undecaprenyl diphosphate; Protein C-terminal S-farnesyl-L-cysteine methyl ester; Phytyl diphosphate; ditrans,polycis-Polyprenyl diphosphate; Polyprenol; 2-C-Methyl-D-erythritol 4-phosphate; 4-(Cytidine 5'-diphospho)-2-C-methyl-D-erythritol; 2-Phospho-4-(cytidine 5'-diphospho)-2-C-methyl-D-erythritol; 1-Deoxy-D-xylulose 5-phosphate; 2-C-Methyl-D-erythritol 2,4-cyclodiphosphate; 1-Hydroxy-2-methyl-2-butenyl 4-diphosphate; Isoprene; 2-cis,6-trans-Farnesyl diphosphate; all-trans-Decaprenyl diphosphate; trans,octacis-Decaprenyl diphosphate; Farnesylcysteine; 2-cis,6-cis-Farnesyl diphosphate; tritrans,heptacis-Undecaprenyl diphosphate; trans,polycis-Polyprenyl diphosphate; S-Farnesyl protein; trans,trans-Farnesyl phosphate; Isopentenyl phosphate; (R)-Mevalonate 3-phosphate; (R)-Mevalonate 3,5-bisphosphate; trans-Anhydromevalonate 5-phosphate

The pathway described above: Terpenoid backbone biosynthesis - Shewanella sp. FDAARGOS_354
KEGG pathway shf00900
Class: Metabolism > Metabolism of terpenoids and polyketides

Terpenoids, also known as isoprenoids, are a large class of natural products consisting of isoprene (C5) units. There are two biosynthetic pathways, the mevalonate pathway and the non-mevalonate pathway or the MEP/DOXP pathway, for the terpenoid building blocks: isopentenyl diphosphate (IPP) and dimethylallyl diphosphate (DMAPP). The action of prenyltransferases then generates higher-order building blocks: geranyl diphosphate (GPP), farsenyl diphosphate (FPP), and geranylgeranyl diphosphate (GGPP), which are the precursors of monoterpenoids (C10), sesquiterpenoids (C15), and diterpenoids (C20), respectively. Condensation of these building blocks gives rise to the precursors of sterols (C30) and carotenoids (C40). The MEP/DOXP pathway is absent in higher animals and fungi, but in green plants the MEP/DOXP and mevalonate pathways co-exist in separate cellular compartments. The MEP/DOXP pathway, operating in the plastids, is responsible for the formation of essential oil monoterpenes and linalyl acetate, some sesquiterpenes, diterpenes, and carotenoids and phytol. The mevalonate pathway, operating in the cytosol, gives rise to triterpenes, sterols, and most sesquiterpenes.

[Related pathways]
  Glycolysis / Gluconeogenesis; Ubiquinone and other terpenoid-quinone biosynthesis; Cysteine and methionine metabolism
